L-arginine biosynthesis in Novosphingobium fluoreni

Class: Amino-acid biosynthesis. Proteins placed by automatic annotation (unreviewed entries).

Sub-pathway: N(2)-acetyl-L-ornithine from L-glutamate
Step 1 of 4: amino-acid N-acetyltransferase (EC 2.3.1.1); glutamate N-acetyltransferase (EC 2.3.1.35). Genes: argJ (GGR39_002486, A0A7W6BZL8)
  L-glutamate + acetyl-CoA = N-acetyl-L-glutamate + CoA + H(+) [RHEA:24292]
  N(2)-acetyl-L-ornithine + L-glutamate = N-acetyl-L-glutamate + L-ornithine [RHEA:15349]
Step 2 of 4: acetylglutamate kinase (EC 2.7.2.8). Genes: argB (GGR39_000287, A0A7W6FWW7)
  N-acetyl-L-glutamate + ATP = N-acetyl-L-glutamyl 5-phosphate + ADP [RHEA:14629]
Step 3 of 4: N-acetyl-gamma-glutamyl-phosphate reductase (EC 1.2.1.38). Genes: argC (GGR39_000870, A0A7W6BZB4)
  N-acetyl-L-glutamate 5-semialdehyde + phosphate + NADP(+) = N-acetyl-L-glutamyl 5-phosphate + NADPH + H(+) [RHEA:21588]
Step 4 of 4: acetylornithine transaminase (EC 2.6.1.11). Genes: argD (GGR39_000328, A0A7W6FWU3)
  N(2)-acetyl-L-ornithine + 2-oxoglutarate = N-acetyl-L-glutamate 5-semialdehyde + L-glutamate [RHEA:18049]

Sub-pathway: carbamoyl phosphate from bicarbonate
Step 1 of 1: carbamoyl-phosphate synthase (glutamine-hydrolyzing) (EC 6.3.5.5). Genes: carA (GGR39_001583, A0A7W6FY41)
  hydrogencarbonate + L-glutamine + 2 ATP + H2O = carbamoyl phosphate + L-glutamate + 2 ADP + phosphate + 2 H(+) [RHEA:18633]
  L-glutamine + H2O = L-glutamate + NH4(+) [RHEA:15889]
Step 1 of 1: carbamoyl-phosphate synthase (glutamine-hydrolyzing) (EC 6.3.5.5); carbamoyl-phosphate synthase (ammonia) (EC 6.3.4.16). Genes: carB (GGR39_001582, A0A7W6FZ90)
  hydrogencarbonate + L-glutamine + 2 ATP + H2O = carbamoyl phosphate + L-glutamate + 2 ADP + phosphate + 2 H(+) [RHEA:18633]
  hydrogencarbonate + NH4(+) + 2 ATP = carbamoyl phosphate + 2 ADP + phosphate + 2 H(+) [RHEA:18029]

Sub-pathway: L-arginine from L-ornithine and carbamoyl phosphate
Step 2 of 3: argininosuccinate synthase (EC 6.3.4.5). Genes: argG (GGR39_002719, A0A7W6C7L1)
  L-citrulline + L-aspartate + ATP = 2-(N(omega)-L-arginino)succinate + AMP + diphosphate + H(+) [RHEA:10932]
Step 3 of 3: argininosuccinate lyase (EC 4.3.2.1). Genes: argH (GGR39_001465, A0A7W6C0D3)
  2-(N(omega)-L-arginino)succinate = fumarate + L-arginine [RHEA:24020]
